UDP-alpha-D-glucuronate biosynthesis in Sporolactobacillus laevolacticus DSM 442

Class: Nucleotide-sugar biosynthesis. Proteins placed by automatic annotation (unreviewed entries).

Sub-pathway: UDP-alpha-D-glucuronate from UDP-alpha-D-glucose
Step 1 of 1: UDP-glucose 6-dehydrogenase (EC 1.1.1.22). Genes: P343_13670 (V6IVP4), P343_09505 (V6IX38)
  UDP-alpha-D-glucose + 2 NAD(+) + H2O = UDP-alpha-D-glucuronate + 2 NADH + 3 H(+) [RHEA:23596]
